One subsystem of Path2Models BMID000000141690, a genome-scale metabolic model of Photorhabdus luminescens subsp. laumondii (strain TT01): 3 reactions and 3 genes.
The model assigns no subsystems; reactions are grouped by the KEGG pathway of their KEGG reaction, so a group may be only a fragment of its pathway. Arrows are two-way because the pipeline did not curate directions.

- chorismate(2-) <=> isochorismate(2-) in the intracellular. chorismate hydroxymutase (EC 5.4.4.2, 5.4.99.6), encoded by plu3074.
- H2O + isochorismate(2-) <=> 2,3-dihydroxy-2,3-dihydrobenzoate + pyruvate in the intracellular. Isochorismate pyruvate-hydrolase (EC 3.3.2.1), encoded by plu2728.
- H(+) + NADH(2-) + 2,3-dihydroxybenzoate <=> 2,3-dihydroxy-2,3-dihydrobenzoate + NAD(+) in the intracellular. 2,3-dihydro-2,3-dihydroxybenzoate:NAD+ oxidoreductase (EC 1.3.1.28), encoded by plu2727.

Genes: plu3074, plu2727, plu2728

Subsystem: Biosynthesis of siderophore group nonribosomal peptides